MapMan bin: Clade-specific metabolism > Brassicaceae
Species: Aegilops tauschii
Database: MapMan bin assignment (PLAZA 5.0)
Identifier: 30.1
Parent bin: Clade-specific metabolism
Child terms with annotated genes: Clade-specific metabolism > Brassicaceae > glucosinolate biosynthesis (21); Clade-specific metabolism > Brassicaceae > glucosinolate degradation (2)

Clade-specific metabolism > Brassicaceae > glucosinolate biosynthesis (21):
- AET2Gv20331200
- AET2Gv21265100
- AET2Gv21280100
- AET2Gv21281100
- AET3Gv20008000
- AET4Gv20049000
- AET4Gv20768200
- AET5Gv20534600
- AET5Gv20534700
- AET5Gv20829600
- AET5Gv20864300
- AET5Gv21188900
- AET5Gv21189000
- AET6Gv20201500
- AET6Gv20209900
- AET6Gv20383000
- AET6Gv20634700
- AET7Gv20513300
- AET7Gv21002300
- AET7Gv21002600
- AET7Gv21002700

Clade-specific metabolism > Brassicaceae > glucosinolate degradation (2):
- AET6Gv20612900
- AET6Gv20612800
